(R)-mevalonate biosynthesis in Sulfodiicoccus acidiphilus

Class: Metabolic intermediate biosynthesis. Proteins placed by automatic annotation (unreviewed entries).

Sub-pathway: (R)-mevalonate from acetyl-CoA
Step 3 of 3: hydroxymethylglutaryl-CoA reductase (NADPH) (EC 1.1.1.34). Genes: HS1genome_1143 (A0A348B3K2)
  (R)-mevalonate + 2 NADP(+) + CoA = (3S)-3-hydroxy-3-methylglutaryl-CoA + 2 NADPH + 2 H(+) [RHEA:15989]
